Organism: Changchengzhania lutea SM1355, genome GCF_006974145.1 (Bacteroidota); 7 of 10 orthologous groups of one pathway present.

- AcoB, Pyruvate/2-oxoglutarate/acetoin dehydrogenase complex, dehydrogenase (E1) component, beta subunit (COG0022; EC 1.2.4.1): FAF07_RS10295 (WP_142785033.1, 325 aa), FAF07_RS16615 (WP_142786172.1, 667 aa), FAF07_RS17005 (WP_142786245.1, 803 aa)
  N(6)-[(R)-lipoyl]-L-lysyl-[protein] + pyruvate + H(+) = N(6)-[(R)-S(8)-acetyldihydrolipoyl]-L-lysyl-[protein] + CO2
- AceF, Pyruvate/2-oxoglutarate dehydrogenase complex, dihydrolipoamide acyltransferase (E2) component (COG0508; EC 2.3.1.12): FAF07_RS02750 (WP_142783671.1, 439 aa), FAF07_RS04385 (WP_142783964.1, 559 aa), FAF07_RS09555 (WP_142784893.1, 403 aa)
  N(6)-[(R)-dihydrolipoyl]-L-lysyl-[protein] + acetyl-CoA = N(6)-[(R)-S(8)-acetyldihydrolipoyl]-L-lysyl-[protein] + CoA
- PorA, Pyruvate:ferredoxin oxidoreductase or related 2-oxoacid:ferredoxin oxidoreductase, alpha subunit (COG0674; EC 1.2.7.1): FAF07_RS05655 (WP_142784187.1, 618 aa), FAF07_RS05665 (WP_142784189.1, 1176 aa)
  2 oxidized [2Fe-2S]-[ferredoxin] + pyruvate + CoA = 2 reduced [2Fe-2S]-[ferredoxin] + acetyl-CoA + CO2 + H(+)
- PorB, Pyruvate:ferredoxin oxidoreductase or related 2-oxoacid:ferredoxin oxidoreductase, beta subunit (COG1013; EC 1.2.7.1): FAF07_RS05650 (WP_142784186.1, 336 aa), FAF07_RS05665 (WP_142784189.1, 1176 aa)
  2 oxidized [2Fe-2S]-[ferredoxin] + pyruvate + CoA = 2 reduced [2Fe-2S]-[ferredoxin] + acetyl-CoA + CO2 + H(+)
- PorG, Pyruvate:ferredoxin oxidoreductase or related 2-oxoacid:ferredoxin oxidoreductase, gamma subunit (COG1014; EC 1.2.7.1): FAF07_RS05655 (WP_142784187.1, 618 aa), FAF07_RS05665 (WP_142784189.1, 1176 aa)
  2 oxidized [2Fe-2S]-[ferredoxin] + pyruvate + CoA = 2 reduced [2Fe-2S]-[ferredoxin] + acetyl-CoA + CO2 + H(+)
- AcoA, TPP-dependent pyruvate or acetoin dehydrogenase subunit alpha (COG1071; EC 1.2.4.1): FAF07_RS04390 (WP_142783965.1, 332 aa), FAF07_RS16615 (WP_142786172.1, 667 aa), FAF07_RS17005 (WP_142786245.1, 803 aa)
  N(6)-[(R)-lipoyl]-L-lysyl-[protein] + pyruvate + H(+) = N(6)-[(R)-S(8)-acetyldihydrolipoyl]-L-lysyl-[protein] + CO2
- PflD, Pyruvate-formate lyase (COG1882; EC 2.3.1.54): FAF07_RS02320 (WP_142783588.1, 741 aa)
  formate + acetyl-CoA = pyruvate + CoA
Not found in this genome: PorD (COG1144), AceE (COG2609), PDC1 (COG3961)

Pathway or system: Pyruvate oxidation.
